2-deoxy-D-ribose 1-phosphate degradation in Mycobacterium haemophilum

Class: Carbohydrate degradation. Proteins placed by automatic annotation (unreviewed entries).

Sub-pathway: D-glyceraldehyde 3-phosphate and acetaldehyde from 2-deoxy-alpha-D-ribose 1-phosphate
Step 2 of 2: deoxyribose-phosphate aldolase (EC 4.1.2.4). Genes: deoC (ABH38_05650, A0A0I9UQH5)
  2-deoxy-D-ribose 5-phosphate = D-glyceraldehyde 3-phosphate + acetaldehyde [RHEA:12821]
